Nicotinate and nicotinamide metabolism - Leclercia sp. W17
KEGG pathway lee00760
Organism: Leclercia sp. W17 (Prokaryotes > Bacteria > Enterobacteria > Leclercia)
Derived from the reference map by orthology, which does not show that the pathway is active here.
Class: Metabolism > Metabolism of cofactors and vitamins

NAD biosynthesis, aspartate => quinolinate => NAD (module M00115, complete in this genome):
1. L-Aspartate => Iminoaspartate. L-Aspartate + Oxygen <=> Iminoaspartate + Hydrogen peroxide (R00481, EC 1.4.3.16). Catalysed by L-aspartate oxidase: DVA44_05800. Alternatively: L-Aspartate + NAD+ <=> Iminoaspartate + NADH + H+ (R07410, EC 1.4.1.21). Catalysed by aspartate dehydrogenase: DVA44_04050. Alternatively: L-Aspartate + NADP+ <=> Iminoaspartate + NADPH + H+ (R07407, EC 1.4.1.21). Catalysed by aspartate dehydrogenase: DVA44_04050.
2. Iminoaspartate => Quinolinate. Quinolinate + 2 H2O + Orthophosphate <=> Iminoaspartate + Glycerone phosphate (R04292, EC 2.5.1.72). Catalysed by quinolinate synthase: DVA44_17110.
3. Quinolinate => Nicotinate D-ribonucleotide. Nicotinate D-ribonucleotide + Diphosphate + CO2 <=> Quinolinate + 5-Phospho-alpha-D-ribose 1-diphosphate (R03348, EC 2.4.2.19). Catalysed by nicotinate-nucleotide pyrophosphorylase (carboxylating): DVA44_20070.
4. Nicotinate D-ribonucleotide <=> Deamino-NAD+. ATP + Nicotinate D-ribonucleotide <=> Diphosphate + Deamino-NAD+ (R03005, EC 2.7.7.1, 2.7.7.18). Catalysed by nicotinate-nucleotide adenylyltransferase: DVA44_17515; HTH-type transcriptional regulator, transcriptional repressor of NAD biosynthesis genes: DVA44_20595.
5. Deamino-NAD+ => NAD+. ATP + Deamino-NAD+ + Ammonia <=> AMP + Diphosphate + NAD+ (R00189, EC 6.3.1.5). Catalysed by NAD+ synthase: DVA44_14205.

Further reactions:
  Succinate semialdehyde => Succinate. Succinate semialdehyde + NAD+ + H2O <=> Succinate + NADH + H+ (R00713, EC 1.2.1.16, 1.2.1.24). Catalysed by succinate-semialdehyde dehydrogenase / glutarate-semialdehyde dehydrogenase: DVA44_02475, DVA44_20965, DVA44_21235; succinate-semialdehyde dehydrogenase: DVA44_12335.
  Succinate semialdehyde => Succinate. Succinate semialdehyde + NADP+ + H2O <=> Succinate + NADPH + H+ (R00714, EC 1.2.1.16, 1.2.1.79). Catalysed by succinate-semialdehyde dehydrogenase / glutarate-semialdehyde dehydrogenase: DVA44_02475, DVA44_20965, DVA44_21235; succinate-semialdehyde dehydrogenase: DVA44_12335.
  Nicotinate D-ribonucleotide <=> Nicotinate. Nicotinate D-ribonucleotide + Diphosphate + ADP + Orthophosphate <=> Nicotinate + 5-Phospho-alpha-D-ribose 1-diphosphate + ATP + H2O + H+ (R01724, EC 6.3.4.21). Catalysed by nicotinate phosphoribosyltransferase: pncB (DVA44_15885).
  Nicotinate D-ribonucleotide => Nicotinate D-ribonucleoside. Nicotinate D-ribonucleotide + H2O <=> Nicotinate D-ribonucleoside + Orthophosphate (R03346, EC 3.1.3.5). Catalysed by 5'-nucleotidase: DVA44_17395; 5'/3'-nucleotidase: DVA44_04855; 5'-nucleotidase / UDP-sugar diphosphatase: DVA44_18370.
  Nicotinate D-ribonucleoside <=> Nicotinate. Nicotinate D-ribonucleoside + Orthophosphate <=> Nicotinate + alpha-D-Ribose 1-phosphate + H+ (R02295, EC 2.4.2.1). Catalysed by purine-nucleoside phosphorylase: deoD (DVA44_20630).
  Deamino-NAD+ => Nicotinate D-ribonucleotide. Deamino-NAD+ + H2O <=> AMP + Nicotinate D-ribonucleotide (R03004, EC 3.6.1.22, 3.6.1.9). Catalysed by NAD+ diphosphatase: DVA44_01025; nucleoside triphosphate diphosphatase: DVA44_04735.
  Nicotinamide => Nicotinate. Nicotinamide + H2O <=> Nicotinate + Ammonia (R01268, EC 3.5.1.19). Catalysed by nicotinamidase/pyrazinamidase: DVA44_14330.
  NAD+ => Nicotinamide D-ribonucleotide. NAD+ + H2O <=> AMP + Nicotinamide D-ribonucleotide (R00103, EC 3.6.1.22, 3.6.1.9). Catalysed by NAD+ diphosphatase: DVA44_01025; nucleoside triphosphate diphosphatase: DVA44_04735.
  Nicotinamide D-ribonucleotide <=> NAD+. ATP + Nicotinamide D-ribonucleotide <=> Diphosphate + NAD+ (R00137, EC 2.7.7.1, 2.7.7.18). Catalysed by nicotinate-nucleotide adenylyltransferase: DVA44_17515; HTH-type transcriptional regulator, transcriptional repressor of NAD biosynthesis genes: DVA44_20595.
  NAD+ => NADP+. ATP + NAD+ <=> ADP + NADP+ (R00104, EC 2.7.1.23). Catalysed by NAD+ kinase: DVA44_05595.
  NAD+ <=> NADP+. NADPH + NAD+ <=> NADP+ + NADH (R00112, EC 1.6.1.1). Catalysed by NAD(P) transhydrogenase: DVA44_22995.
  NAD+ => Nicotinamide. NAD+ + Histone N6-acetyl-L-lysine + H2O <=> Nicotinamide + Histone-L-lysine + O-Acetyl-ADP-ribose + H+ (R10633, EC 2.3.1.286). Catalysed by NAD-dependent protein deacetylase/lipoamidase: DVA44_14860.
  NAD+ => Nicotinamide. NAD+ + Protein N6-acetyl-L-lysine + H2O <=> Nicotinamide + Protein lysine + O-Acetyl-ADP-ribose + H+ (R10634, EC 2.3.1.286). Catalysed by NAD-dependent protein deacetylase/lipoamidase: DVA44_14860.
  NAD+ <=> NADP+. NADPH + NAD+ + H+ <=> NADP+ + NADH + H+ (R13176, EC 7.1.1.1). Catalysed by proton-translocating NAD(P)+ transhydrogenase subunit alpha: pntA (DVA44_13030); proton-translocating NAD(P)+ transhydrogenase subunit beta: DVA44_13025.
  Nicotinamide D-ribonucleotide => Nicotinate D-ribonucleotide. Nicotinamide D-ribonucleotide + H2O <=> Nicotinate D-ribonucleotide + Ammonia (R02322, EC 3.5.1.42). Catalysed by nicotinamide-nucleotide amidase: DVA44_05030.
  Nicotinamide D-ribonucleotide => Nicotinamide-beta-riboside. Nicotinamide D-ribonucleotide + H2O <=> Nicotinamide-beta-riboside + Orthophosphate (R02323, EC 3.1.3.5). Catalysed by 5'-nucleotidase: DVA44_17395; 5'/3'-nucleotidase: DVA44_04855; 5'-nucleotidase / UDP-sugar diphosphatase: DVA44_18370.
  Nicotinamide-beta-riboside <=> Nicotinamide. Nicotinamide-beta-riboside + Orthophosphate <=> Nicotinamide + alpha-D-Ribose 1-phosphate (R02294, EC 2.4.2.1). Catalysed by purine-nucleoside phosphorylase: deoD.
  Nicotinamide-beta-riboside => Nicotinamide D-ribonucleotide. ATP + Nicotinamide-beta-riboside <=> ADP + Nicotinamide D-ribonucleotide (R02324, EC 2.7.1.22). Catalysed by HTH-type transcriptional regulator, transcriptional repressor of NAD biosynthesis genes: DVA44_20595.

Modules complete in this genome:
  NAD biosynthesis, aspartate => quinolinate => NAD (M00115)
